Organism: Slackia heliotrinireducens DSM 20476, genome GCF_000023885.1 (Actinomycetota); 11 of 11 orthologous groups of one pathway present.

- MurA, UDP-N-acetylglucosamine enolpyruvyl transferase (COG0766; EC 2.5.1.7): SHEL_RS07435 (WP_012798639.1, 427 aa)
  phosphoenolpyruvate + UDP-N-acetyl-alpha-D-glucosamine = UDP-N-acetyl-3-O-(1-carboxyvinyl)-alpha-D-glucosamine + phosphate
- MurB, UDP-N-acetylmuramate dehydrogenase (COG0812; 1.3.1.98): SHEL_RS04345 (WP_012798038.1, 303 aa), SHEL_RS07390 (WP_012798630.1, 300 aa)
  UDP-N-acetyl-alpha-D-muramate + NADP(+) = UDP-N-acetyl-3-O-(1-carboxyvinyl)-alpha-D-glucosamine + NADPH + H(+)
- MurC, UDP-N-acetylmuramate-alanine ligase (COG0773; EC 6.3.2.8): SHEL_RS04340 (WP_012798037.1, 464 aa)
  UDP-N-acetyl-alpha-D-muramate + L-alanine + ATP = UDP-N-acetyl-alpha-D-muramoyl-L-alanine + ADP + phosphate + H(+)
- MurD, UDP-N-acetylmuramoylalanine-D-glutamate ligase (COG0771; EC 6.3.2.9): SHEL_RS04325 (WP_012798034.1, 489 aa)
  UDP-N-acetyl-alpha-D-muramoyl-L-alanine + D-glutamate + ATP = UDP-N-acetyl-alpha-D-muramoyl-L-alanyl-D-glutamate + ADP + phosphate + H(+)
- MurE, UDP-N-acetylmuramyl tripeptide synthase (COG0769; EC 6.3.2.13): SHEL_RS00115 (WP_083762400.1, 506 aa), SHEL_RS08745 (WP_050749566.1, 455 aa)
  UDP-N-acetyl-alpha-D-muramoyl-L-alanyl-D-glutamate + meso-2,6-diaminopimelate + ATP = UDP-N-acetyl-alpha-D-muramoyl-L-alanyl-gamma-D-glutamyl-meso-2,6-diaminopimelate + ADP + phosphate + H(+)
- MurF, UDP-N-acetylmuramyl pentapeptide synthase (COG0770; EC 6.3.2.10): SHEL_RS04315 (WP_050749526.1, 473 aa)
  UDP-N-acetyl-alpha-D-muramoyl-L-alanyl-gamma-D-glutamyl-L-lysine + D-alanyl-D-alanine + ATP = UDP-N-acetyl-alpha-D-muramoyl-L-alanyl-gamma-D-glutamyl-L-lysyl-D-alanyl-D-alanine + ADP + phosphate + H(+)
- Rfe, UDP-N-acetylmuramyl pentapeptide phosphotransferase/UDP-N-acetylglucosamine-1-phosphate transferase (COG0472; EC 2.7.8.13): SHEL_RS04320 (WP_012798033.1, 341 aa), SHEL_RS07185 (WP_012798589.1, 391 aa)
  UDP-N-acetyl-alpha-D-muramoyl-L-alanyl-gamma-D-glutamyl-L-lysyl-D-alanyl-D-alanine + di-trans,octa-cis-undecaprenyl phosphate = Mur2Ac(oyl-L-Ala-gamma-D-Glu-L-Lys-D-Ala-D-Ala)-di-trans,octa-cis-undecaprenyl diphosphate + UMP
- MurG, UDP-N-acetylglucosamine:LPS N-acetylglucosamine transferase (COG0707; EC 2.4.1.227): SHEL_RS04335 (WP_012798036.1, 366 aa)
  Mur2Ac(oyl-L-Ala-gamma-D-Glu-L-Lys-D-Ala-D-Ala)-di-trans,octa-cis-undecaprenyl diphosphate + UDP-N-acetyl-alpha-D-glucosamine = beta-D-GlcNAc-(1->4)-Mur2Ac(oyl-L-Ala-gamma-D-Glu-L-Lys-D-Ala-D-Ala)-di-trans,octa-cis-undecaprenyl diphosphate + UDP + H(+)
- MurI, Glutamate racemase (COG0796; EC 5.1.1.3): SHEL_RS04460 (WP_174259103.1, 301 aa)
  L-glutamate = D-glutamate
- DdlA, D-alanine-D-alanine ligase (COG1181; EC 6.3.2.4): SHEL_RS14005 (WP_012799927.1, 317 aa)
  2 D-alanine + ATP = D-alanyl-D-alanine + ADP + phosphate + H(+)
- Alr, Alanine racemase (COG0787; EC 5.1.1.1): SHEL_RS03760 (WP_012797930.1, 434 aa)
  L-alanine = D-alanine

Pathway or system: Mureine biosynthesis.
